Organism: Bos taurus

Inferred computationally, by protein orthology, from the curated human pathway; names of forms and residue numbers follow that pathway's proteins.

Steps in order:

Step 1: The 60S subunit joins the translation initiation complex
Inputs: 60S ribosomal complex + 40S:Met-tRNAi:mRNA + eIF5B:GTP
Outputs: 80S:Met-tRNAi:mRNA:eIF5B:GTP
Takes place in: cytosol
Where:
  60S ribosomal complex = complex of RPL18, RPL35, RPL13, RPL24, RPL37A, RPL39, Homologues of RPL15, RPL6, RPLP0, RPL21, RPLP2, RPL5, RPL10,RPL10L, UBA52, RPL27A(2-148), RPL38, RPL30, Ghost homologue of 5.8S rRNA, RPL8, RPL26,RPL26L1, RPL12, RPL9, RPL37, Ghost homologue of 28S rRNA, RPL36A,RPL36AL, A0A3Q1LJM7, RPL18A, Ghost homologue of RPL41, Ghost homologue of RPL31, RPL29, RPLP1, RPL36, RPL11, RPL27, RPL35A, RPL28, RPL4, RPL3,RPL3L, RPL23, RPL34, RPL22,RPL22L1, RPL13A, RPL14, Homologues of RPL23A, RPL10A, Ghost homologue of 5S rRNA, RPL19, RPL32, RPL7, Homologues of RPL17
  Homologues of RPL15 = any of A0A3Q1LST0, LOC101903301, RPL15
  RPL10,RPL10L = any of RPL10, RPL10L
  RPL26,RPL26L1 = any of RPL26, RPL26L1
  RPL36A,RPL36AL = any of Homologues of RPL36A, Homologues of RPL36AL
  Homologues of RPL36A = any of F1MG09, LOC101906221(2-106), RPL36A(2-106)
  Homologues of RPL36AL = any of RPL36AL homologue F1MG09, LOC101906221(1-106), RPL36A(1-106)
  RPL3,RPL3L = any of RPL3, RPL3L
  RPL22,RPL22L1 = any of Homologues of RPL22L1
  Homologues of RPL22L1 = any of A0A3Q1NDD7, RPL22L1
  Homologues of RPL23A = any of RPL23A, LOC132344467
  Homologues of RPL17 = any of A0A3Q1MGH0, A0A452DJL1, E1B871, E1BG46, F1MQJ8, F1N0W3, G3N288, G3N3W9, G3X7T9
  40S:Met-tRNAi:mRNA = complex of 40S ribosomal complex, Ghost homologue of mRNA, Met-tRNAi
  40S ribosomal complex = complex of Ghost homologue of 18S rRNA, RPS20, RPS8, RPS15A, Ghost homologue of FAU, RPS4X,RPS4Y1,RPS4Y2, UBB(77-156), Homologues of RPS23, RPS13, RPS11, F1MR01, RPS12, RPS5, RPS15, RPS7, RPS24, RPS3, RPS18, RPS6, RPS21, RPS16, RPS25, RPS9, RPSA, RPS19, RPS28, A0A3Q1MBL4(1-293), RPS26, RPS29, RPS27,RPS27L, RPS10, RPS17, RPS3A
  RPS4X,RPS4Y1,RPS4Y2 = any of RPS4X, Homologues of RPS4Y1
  Homologues of RPS4Y1 = any of A0A3Q1LQD0, RPS4Y1, E1BGR7, F1MJH2, G3N0K3, G3N267, RPS4 (RPS4X)
  Homologues of RPS23 = any of E1BEQ3, RPS23
  RPS27,RPS27L = any of RPS27, RPS27L
  eIF5B:GTP = complex of GTP, EIF5B
  80S:Met-tRNAi:mRNA:eIF5B:GTP = complex of 80S ribosome, Ghost homologue of mRNA, Met-tRNAi, eIF5B:GTP
  80S ribosome = complex of 60S ribosomal complex, 40S ribosomal complex
Evidence (PubMed): 592398, 1095581, 10659855
Follows, from another pathway: Release of 40S and 60S subunits from the 80S ribosome
Next: step 2

Step 2: eIF5B:GTP is hydrolyzed and released
Inputs: 80S:Met-tRNAi:mRNA:eIF5B:GTP
Outputs: Pi + eIF5B:GDP + 80S:Met-tRNAi:mRNA
Takes place in: cytosol
Where:
  eIF5B:GDP = complex of GDP, EIF5B
  80S:Met-tRNAi:mRNA = complex of 80S ribosome, Ghost homologue of mRNA, Met-tRNAi
Evidence (PubMed): 1095581, 10659855

Genes (102): A0A3Q1LJM7, A0A3Q1LQD0, A0A3Q1LST0, A0A3Q1MBL4, A0A3Q1MGH0, A0A3Q1NDD7, A0A452DJL1, E1B871, E1BEQ3, E1BG46, E1BGR7, EIF5B, F1MG09, F1MJH2, F1MQJ8, F1MR01, F1N0W3, G3N0K3, G3N267, G3N288, G3N3W9, G3X7T9, LOC101903301, LOC101906221, LOC132344467, RPL10, RPL10A, RPL10L, RPL11, RPL12, RPL13, RPL13A, RPL14, RPL15, RPL18, RPL18A, RPL19, RPL21, RPL22L1, RPL23, RPL23A, RPL24, RPL26, RPL26L1, RPL27, RPL27A, RPL28, RPL29, RPL3, RPL30, RPL32, RPL34, RPL35, RPL35A, RPL36, RPL36A, RPL37, RPL37A, RPL38, RPL39, RPL3L, RPL4, RPL5, RPL6, RPL7, RPL8, RPL9, RPLP0, RPLP1, RPLP2, RPS10, RPS11, RPS12, RPS13, RPS15, RPS15A, RPS16, RPS17, RPS18, RPS19, RPS20, RPS21, RPS23, RPS24, RPS25, RPS26, RPS27, RPS27L, RPS28, RPS29, RPS3, RPS3A, RPS4X, RPS4Y1, RPS5, RPS6, RPS7, RPS8, RPS9, RPSA, UBA52, UBB

These steps make up the pathway: GTP hydrolysis and joining of the 60S ribosomal subunit
Reactome R-BTA-72706

Part of: Cap-dependent Translation Initiation

Evidence (PubMed): 592398, 429297, 1095581, 11018020, 592399, 10659855, 1856230, 641056